Peptidoglycan recycling in Luminiphilus syltensis NOR5-1B

Class: Cell wall biogenesis. Proteins placed by automatic annotation (unreviewed entries).

Member: anhydro-N-acetylmuramic acid kinase (EC 2.7.1.170). Genes: anmK (NOR51B_190, B8KW22)
  1,6-anhydro-N-acetyl-beta-muramate + ATP + H2O = N-acetyl-D-muramate 6-phosphate + ADP + H(+) [RHEA:24952]
Member: UDP-N-acetylmuramate L-alanyl-gamma-D-glutamyl-meso-2,6-diaminoheptanedioate ligase (EC 6.3.2.45). Genes: mpl (NOR51B_1473, B8KRX6)
  UDP-N-acetyl-alpha-D-muramate + L-alanyl-gamma-D-glutamyl-meso-2,6-diaminopimelate + ATP = UDP-N-acetyl-alpha-D-muramoyl-L-alanyl-gamma-D-glutamyl-meso-2,6-diaminopimelate + ADP + phosphate + H(+) [RHEA:29563]
